Wnt signaling pathway - Cherax quadricarinatus (Australian red claw crayfish)
KEGG pathway cqd04310
Organism: Cherax quadricarinatus (Australian red claw crayfish) (Eukaryotes > Animals > other Arthropods > Crustaceans)
Derived from the reference map by orthology, which does not show that the pathway is active here.
Class: Environmental Information Processing > Signal transduction

Interactions and regulation (reference wiring, genes placed by orthology)
- Key: -> activation, -| inhibition, => induced expression, =| repressed expression, --- binding, -+- dissociation, ..> indirect effect, -/- lost interaction, ... state change.
- 128690780 [RSPO3] is linked to 128690938 [LGR6]/128691033 [LGR6] (relation type not given)
- por -> Wnt2 group (Wnt2, wg, 128701851 [WNT2], 128698104 [WNT4], 128684163 [WNT5], 128701037 [WNT5], 138854554 [WNT5], 128695472 [WNT6], 128692854 [WNT9], 128695473 [WNT10], 128695650 [WNT16])
- Wnt2 group -> 128692681 [FZD4] group (128692681 [FZD4], 128690255 [FZD5_8], 128688309 [FZD1_7], 128686924 [FZD9_10]); arr
- arr --- 128692681 [FZD4] group
- Notum -| Wnt2 group
- 128696393 [FRZB]/138851144 [SFRP5] -| Wnt2 group; 128692681 [FZD4] group
- Pka-C1 --- 128693570 [PSEN1]
- Pka-C1 -| sgg
- Pka-C1 phosphorylates arm
- sgg -| arm (phosphorylation)
- arm -> 128694276 [TCF7L2]
- 128694276 [TCF7L2] => 128692679 [JUN]; 128685329 [CCND2]/128688578 [CCND2]
- 128693570 [PSEN1] -> arm
- 128687611 [CSNK1A] --- arm
- 128697001 [LZTS2] -| arm
- Sirt1 -| arm
- pont --- 128694276 [TCF7L2]; arm
- Med -> 128694276 [TCF7L2]
- nej --- 128694276 [TCF7L2]
- nmo -| 128694276 [TCF7L2] (phosphorylation)
- 128692330 [SIAH1] --- 138851962 [CACYBP]; arm
- 138851962 [CACYBP] --- 128700633 [SKP1]
- 128700633 [SKP1] --- ebi
- ebi ubiquitinates arm
- slmb ubiquitinates arm
- slmb --- 128700633 [SKP1]
- 128700633 [SKP1] --- Cul1
- Cul1 --- Roc1a
- CtBP -| 128694276 [TCF7L2]
- gro/128692607 [GRO] -| 128694276 [TCF7L2]
- Rho1 ..> 128688052 [JNK]
- Rho1 -+- DAAM
- 128692681 [FZD4] group --- dlp; 128691301 [ROR1]; 128686666 [RYK]/128690037 [RYK]/128699166 [RYK]
- Mtl/128704906 [RAC1] -> 128688052 [JNK]
- 128684163 [WNT5]/128701037 [WNT5]/138854554 [WNT5] -> 128692681 [FZD4] group
- 128692681 [FZD4] group ..> Plc21C/128688722 [PLCB]
- Plc21C/128688722 [PLCB] is linked to 128690437 [PPP3C] and Pkc53E via Calcium cation

Genes
- por (128701575): protein-serine O-palmitoleoyltransferase porcupine isoform X1 [K00181; EC 2.3.1.250]
- wg (128695471): protein Wnt-1 [K03209]
- 128701851: protein Wnt-2b-A-like isoform X1 [K00182]
- 128698104: protein Wnt-4 isoform X1 [K00408]
- 128684163: protein Wnt-2b-like [K00444]
- 128701037: protein Wnt-5b-like [K00444]
- 138854554: protein Wnt-2b-A-like [K00444]
- 128695472: protein Wnt-6 [K00445]
- Wnt2 (128700481): protein Wnt-7b [K00572]
- 128692854: protein Wnt-9a-like [K01064]
- 128695473: protein Wnt-4-like [K01357]
- 128695650: protein Wnt-16 [K01558]
- Notum (128701340): palmitoleoyl-protein carboxylesterase NOTUM isoform X1 [K19882; EC 3.1.1.98]
- 128696393: secreted frizzled-related protein 3 isoform X1 [K25481]
- 138851144: secreted frizzled-related protein 5-like [K02222]
- 128690780: R-spondin-1 [K23098]
- 128690938: lutropin-choriogonadotropic hormone receptor-like [K08399]
- 128691033: leucine-rich repeat-containing G-protein coupled receptor 5 isoform X1 [K08399]
- 128688309: frizzled-7-A [K02432]
- 128692681: frizzled-4-like [K02354]
- 128690255: frizzled-5 [K02375]
- 128686924: frizzled-10-B isoform X1 [K02842]
- arr (128698101): low-density lipoprotein receptor-related protein 6 isoform X1 [K03068]
- dco (128685061): casein kinase I isoform X4 [K08960; EC 2.7.11.1]
- CkIIalpha (128702150): casein kinase II subunit alpha isoform X1 [K03097; EC 2.7.11.1]
- CkIIbeta (128695872): casein kinase II subunit beta isoform X1 [K03115]
- sgg (128699420): glycogen synthase kinase-3 beta isoform X1 [K03083; EC 2.7.11.26]
- arm (128695919): armadillo segment polarity protein isoform X1 [K02105]
- 128687611: casein kinase I [K08957; EC 2.7.11.1]
- 128694276: protein pangolin, isoforms A/H/I/S [K04491]
- 128697001: leucine zipper putative tumor suppressor 3 isoform X1 [K26471]
- Cby (128692517): protein chibby homolog 1 [K23402]
- 128687923: colorectal mutant cancer protein [K26734]
- Sirt1 (128684996): NAD-dependent protein deacetylase sirtuin-1 isoform X1 [K11411; EC 2.3.1.286]
- CtBP (128697177): C-terminal-binding protein isoform X1 [K04496; EC 1.1.1.428]
- 128692607: transducin-like enhancer protein 4 isoform X1 [K04497]
- gro (128692611): protein groucho isoform X3 [K04497]
- nej (128688377): histone acetyltransferase p300 isoform X1 [K04498; EC 2.3.1.48]
- pont (128697041): ruvB-like 1 [K04499; EC 5.6.2.4]
- Med (128687072): mothers against decapentaplegic homolog 4 isoform X1 [K04501]
- nmo (128693579): serine/threonine-protein kinase NLK2 isoform X1 [K04468; EC 2.7.11.24]
- 128692679: transcription factor Jun [K04448]
- 128685329: G1/S-specific cyclin-D2-like [K10151]
- 128688578: G1/S-specific cyclin-D2-like [K10151]
- 128693570: presenilin-1 [K04505; EC 3.4.23.-]
- Pka-C1 (128704238): cAMP-dependent protein kinase catalytic subunit 1 [K04345; EC 2.7.11.11]
- 128692330: E3 ubiquitin-protein ligase Siah1 isoform X1 [K04506; EC 2.3.2.27]
- 138851962: calcyclin-binding protein-like isoform X1 [K04507]
- 128700633: S-phase kinase-associated protein 1 isoform X1 [K03094]
- ebi (128699775): F-box-like/WD repeat-containing protein TBL1XR1 isoform X1 [K04508]
- slmb (128693739): beta-TrCP isoform X5 [K03362]
- Cul1 (128684202): cullin-1 [K03347]
- Roc1a (128691684): RING-box protein 1A [K03868; EC 2.3.2.32]
- stan (128690593): protocadherin-like wing polarity protein stan isoform X1 [K04600]
- Vang (128703427): vang-like protein 2 [K04510]
- DAAM (128684895): disheveled-associated activator of morphogenesis 1 isoform X1 [K04512]
- Rho1 (128693248): ras-like GTP-binding protein Rho1 isoform X1 [K04513]
- Mtl (128703616): ras-related C3 botulinum toxin substrate 1 [K04392]
- 128704906: ras-like GTP-binding protein RhoL [K04392]
- 128688052: LOW QUALITY PROTEIN: stress-activated protein kinase JNK-like [K04440; EC 2.7.11.24]
- dlp (128685106): glypican-4 isoform X1 [K08110]
- 128691301: tyrosine-protein kinase transmembrane receptor Ror [K05122; EC 2.7.10.1]
- 128686666: tyrosine-protein kinase RYK isoform X1 [K05128; EC 2.7.10.1]
- 128690037: tyrosine-protein kinase Dnt [K05128; EC 2.7.10.1]
- 128699166: tyrosine-protein kinase Dnt isoform X2 [K05128; EC 2.7.10.1]
- 128688722: 1-phosphatidylinositol 4,5-bisphosphate phosphodiesterase-like isoform X1 [K05858; EC 3.1.4.11]
- Plc21C (128699660): 1-phosphatidylinositol 4,5-bisphosphate phosphodiesterase classes I and II isoform X1 [K05858; EC 3.1.4.11]
- 128690437: serine/threonine-protein phosphatase 2B catalytic subunit 2 [K04348; EC 3.1.3.16]
- Pkc53E (128701108): protein kinase C, brain isozyme isoform X1 [K02677; EC 2.7.11.13]
